FAD biosynthesis in Allobogoriella caseilytica

Class: Cofactor biosynthesis. Proteins placed by automatic annotation (unreviewed entries).

Sub-pathway: FAD from FMN
Step 1 of 1: FAD synthase (EC 2.7.7.2); riboflavin kinase (EC 2.7.1.26). Genes: EDD31_2425 (A0A3N2BFK3)
  FMN + ATP + H(+) = FAD + diphosphate [RHEA:17237]
  riboflavin + ATP = FMN + ADP + H(+) [RHEA:14357]
